A KEGG organism pathway
Organism: Acidilutibacter cellobiosedens (Prokaryotes > Bacteria > other Bacillota > Acidilutibacter)
Projected from a reference pathway through KEGG orthologs, so not all of it need apply to this organism.

[Reaction sequence 1]
(1) Oxaloacetate => Phosphoenolpyruvate. GTP + Oxaloacetate <=> GDP + Phosphoenolpyruvate + CO2 (R00431, EC 4.1.1.32). Catalysed by phosphoenolpyruvate carboxykinase (GTP): EQM13_03080. Alternatively: ITP + Oxaloacetate <=> IDP + Phosphoenolpyruvate + CO2 (R00726, EC 4.1.1.32). Catalysed by phosphoenolpyruvate carboxykinase (GTP): EQM13_03080.
(2) Phosphoenolpyruvate <=> 2-Phospho-D-glycerate. 2-Phospho-D-glycerate <=> Phosphoenolpyruvate + H2O (R00658, EC 4.2.1.11). Catalysed by enolase 1/2/3: EQM13_12965.
(3) 2-Phospho-D-glycerate <=> 3-Phospho-D-glycerate (R01518, EC 5.4.2.11, 5.4.2.12). Catalysed by 2,3-bisphosphoglycerate-dependent phosphoglycerate mutase: EQM13_06865; 2,3-bisphosphoglycerate-independent phosphoglycerate mutase: EQM13_12970.
(4) 3-Phospho-D-glycerate <=> 3-Phospho-D-glyceroyl phosphate. ATP + 3-Phospho-D-glycerate <=> ADP + 3-Phospho-D-glyceroyl phosphate (R01512, EC 2.7.2.3). Catalysed by phosphoglycerate kinase: pgk (EQM13_12980).
(5) 3-Phospho-D-glyceroyl phosphate <=> D-Glyceraldehyde 3-phosphate. D-Glyceraldehyde 3-phosphate + Orthophosphate + NAD+ <=> 3-Phospho-D-glyceroyl phosphate + NADH + H+ (R01061, EC 1.2.1.12). Catalysed by glyceraldehyde 3-phosphate dehydrogenase (phosphorylating): gap (EQM13_12985).
(6) D-Glyceraldehyde 3-phosphate <=> Glycerone phosphate (R01015, EC 5.3.1.1). Catalysed by triosephosphate isomerase (TIM): EQM13_14055, EQM13_04035, EQM13_12975.
(7) Glycerone phosphate + D-Glyceraldehyde 3-phosphate <=> D-Fructose 1,6-bisphosphate. D-Fructose 1,6-bisphosphate <=> Glycerone phosphate + D-Glyceraldehyde 3-phosphate (R01068, EC 4.1.2.13). Catalysed by fructose-bisphosphate aldolase, class II: fba (EQM13_09630), EQM13_09920, EQM13_03965, EQM13_02700.
(8) D-Fructose 1,6-bisphosphate => D-Fructose 6-phosphate. D-Fructose 1,6-bisphosphate + H2O <=> D-Fructose 6-phosphate + Orthophosphate (R00762, EC 3.1.3.11). Catalysed by fructose-1,6-bisphosphatase II: glpX (EQM13_03165).

[Reaction sequence 2 (genes listed for only part of it)]
(1) Pyruvate + Thiamin diphosphate => 2-(alpha-Hydroxyethyl)thiamine diphosphate. Reaction R00014. No gene is listed for this step.
(2) 2-(alpha-Hydroxyethyl)thiamine diphosphate + Enzyme N6-(lipoyl)lysine => [Dihydrolipoyllysine-residue acetyltransferase] S-acetyldihydrolipoyllysine + Thiamin diphosphate. Reaction R03270. No gene is listed for this step.
(3) [Dihydrolipoyllysine-residue acetyltransferase] S-acetyldihydrolipoyllysine <=> Acetyl-CoA + Enzyme N6-(dihydrolipoyl)lysine. Acetyl-CoA + Enzyme N6-(dihydrolipoyl)lysine <=> CoA + [Dihydrolipoyllysine-residue acetyltransferase] S-acetyldihydrolipoyllysine (R02569, EC 2.3.1.12). Catalysed by pyruvate dehydrogenase E2 component (dihydrolipoyllysine-residue acetyltransferase): EQM13_01760, EQM13_14655.
Alternative to steps 1-3: Pyruvate => Acetyl-CoA. Pyruvate + CoA + NAD+ <=> Acetyl-CoA + CO2 + NADH + H+ (R00209, EC 1.2.1.104). Catalysed by dihydrolipoyl dehydrogenase: lpdA (EQM13_01765), lpdA (EQM13_14650), lpdA (EQM13_02510); pyruvate dehydrogenase E2 component (dihydrolipoyllysine-residue acetyltransferase): EQM13_01760, EQM13_14655. Alternatively: 2 Reduced ferredoxin + Acetyl-CoA + CO2 + 2 H+ <=> 2 Oxidized ferredoxin + Pyruvate + CoA (R01196, EC 1.2.7.1, 1.2.7.11). Catalysed by pyruvate ferredoxin oxidoreductase alpha subunit: porA (EQM13_05465); pyruvate ferredoxin oxidoreductase beta subunit: EQM13_05470; pyruvate ferredoxin oxidoreductase delta subunit: EQM13_05460; pyruvate ferredoxin oxidoreductase gamma subunit: EQM13_05455; 2-oxoglutarate/2-oxoacid ferredoxin oxidoreductase subunit alpha: vorB (EQM13_13930), EQM13_09045; 2-oxoglutarate/2-oxoacid ferredoxin oxidoreductase subunit beta: EQM13_13925, EQM13_09040; pyruvate-ferredoxin/flavodoxin oxidoreductase: nifJ (EQM13_04675). Alternatively: Pyruvate + CoA + Oxidized flavodoxin <=> Acetyl-CoA + CO2 + Reduced flavodoxin (R10866, EC 1.2.8.1). Catalysed by pyruvate-ferredoxin/flavodoxin oxidoreductase: nifJ.
(4) Enzyme N6-(dihydrolipoyl)lysine <=> Enzyme N6-(lipoyl)lysine. Enzyme N6-(dihydrolipoyl)lysine + NAD+ <=> Enzyme N6-(lipoyl)lysine + NADH + H+ (R07618, EC 1.8.1.4). Catalysed by dihydrolipoyl dehydrogenase: lpdA.

[Reaction sequence 3 (genes listed for only part of it)]
(1) alpha-D-Glucose => alpha-D-Glucose 6-phosphate. Reaction R01786 or R02189 or R09085. No gene is listed for this step.
(2) alpha-D-Glucose 6-phosphate <=> D-Fructose 6-phosphate (R13199, EC 5.3.1.9). Catalysed by glucose-6-phosphate isomerase: EQM13_15000.
(3) D-Fructose 6-phosphate => D-Fructose 1,6-bisphosphate. ATP + D-Fructose 6-phosphate <=> ADP + D-Fructose 1,6-bisphosphate (R00756, EC 2.7.1.11). Catalysed by 6-phosphofructokinase 1: pfkA (EQM13_04740).
(4) D-Fructose 1,6-bisphosphate <=> Glycerone phosphate + D-Glyceraldehyde 3-phosphate. Reaction R01068 (fba, EQM13_09920, EQM13_03965, EQM13_02700), as in step 7 of reaction sequence 1.
(5) Glycerone phosphate <=> D-Glyceraldehyde 3-phosphate. Reaction R01015 (EQM13_14055, EQM13_04035, EQM13_12975), as in step 6 of reaction sequence 1.
(6) D-Glyceraldehyde 3-phosphate <=> 3-Phospho-D-glyceroyl phosphate. Reaction R01061 (gap), as in step 5 of reaction sequence 1.
(7) 3-Phospho-D-glyceroyl phosphate <=> 3-Phospho-D-glycerate. Reaction R01512 (pgk), as in step 4 of reaction sequence 1.
(8) 3-Phospho-D-glycerate <=> 2-Phospho-D-glycerate. Reaction R01518 (EQM13_06865, EQM13_12970), as in step 3 of reaction sequence 1.
(9) 2-Phospho-D-glycerate <=> Phosphoenolpyruvate. Reaction R00658 (EQM13_12965), as in step 2 of reaction sequence 1.
(10) Phosphoenolpyruvate => Pyruvate. ATP + Pyruvate <=> ADP + Phosphoenolpyruvate (R00200, EC 2.7.1.40). Catalysed by pyruvate kinase: pyk (EQM13_04745).

[Further reactions]
alpha-D-Glucose 6-phosphate <=> beta-D-Glucose 6-phosphate (R02739, EC 5.3.1.9). Catalysed by glucose-6-phosphate isomerase: EQM13_15000.
alpha-D-Glucose 6-phosphate <=> beta-D-Fructose 6-phosphate (R02740, EC 5.3.1.9). Catalysed by glucose-6-phosphate isomerase: EQM13_15000.
Pyruvate <=> Phosphoenolpyruvate. ATP + Pyruvate + H2O <=> AMP + Phosphoenolpyruvate + Orthophosphate (R00199, EC 2.7.9.2). Catalysed by pyruvate, water dikinase: EQM13_06520.
Acetaldehyde <=> Acetate. Acetaldehyde + NAD+ + H2O <=> Acetate + NADH + H+ (R00710, EC 1.2.1.3). Catalysed by aldehyde dehydrogenase (NAD+): EQM13_16930.
(S)-Lactate <=> Pyruvate. (S)-Lactate + NAD+ <=> Pyruvate + NADH + H+ (R00703, EC 1.1.1.27). Catalysed by L-lactate dehydrogenase: EQM13_05410.
Ethanol <=> Acetaldehyde. Ethanol + NAD+ <=> Acetaldehyde + NADH + H+ (R00754, EC 1.1.1.1). Catalysed by acetaldehyde dehydrogenase / alcohol dehydrogenase: adhE (EQM13_02465).
D-Glucose 1-phosphate <=> alpha-D-Glucose 6-phosphate (R00959, EC 5.4.2.2). Catalysed by phosphoglucomutase: EQM13_12880.
D-Glucose => alpha-D-Glucose 6-phosphate. Protein N(pi)-phospho-L-histidine + D-Glucose <=> Protein histidine + alpha-D-Glucose 6-phosphate (R02738, EC 2.7.1.199). Catalysed by sugar PTS system EIIA component: EQM13_06470, EQM13_15830.
Salicin => Salicin 6-phosphate. Protein N(pi)-phospho-L-histidine + Salicin <=> Protein histidine + Salicin 6-phosphate (R04394, EC 2.7.1.-). Catalysed by sugar PTS system EIIA component: EQM13_06470, EQM13_15830.
Salicin 6-phosphate => beta-D-Glucose 6-phosphate. Salicin 6-phosphate + H2O <=> Salicyl alcohol + beta-D-Glucose 6-phosphate (R05134, EC 3.2.1.86). Catalysed by 6-phospho-beta-glucosidase: EQM13_03630, EQM13_02235.
Arbutin => Arbutin 6-phosphate. Protein N(pi)-phospho-L-histidine + Arbutin <=> Protein histidine + Arbutin 6-phosphate (R05132, EC 2.7.1.-). Catalysed by sugar PTS system EIIA component: EQM13_06470, EQM13_15830.
Arbutin 6-phosphate => beta-D-Glucose 6-phosphate. Arbutin 6-phosphate + H2O <=> Hydroquinone + beta-D-Glucose 6-phosphate (R05133, EC 3.2.1.86). Catalysed by 6-phospho-beta-glucosidase: EQM13_03630, EQM13_02235.

This pathway is Glycolysis / Gluconeogenesis - Acidilutibacter cellobiosedens.
KEGG pathway spoa00010
Class: Metabolism > Carbohydrate metabolism

[Modules complete in this genome]
Glycolysis, core module involving three-carbon compounds (M00002)
Gluconeogenesis, oxaloacetate => fructose-6P (M00003)
Pyruvate oxidation, pyruvate => acetyl-CoA (M00307)
